MapMan bin: Multi-process regulation > circadian clock system > transcriptional CCA1 coregulator (CSU4)
Species: Triticum turgidum
Database: MapMan bin assignment (PLAZA 5.0)
Identifier: 27.1.2
Parent bin: Multi-process regulation > circadian clock system

Genes assigned to this bin (2):
- TRITD2Av1G029830
- TRITD2Bv1G039350
